AGORA2 Desulfovibrio desulfuricans subsp desulfuricans str G20: Folate metabolism
Organism: Desulfovibrio desulfuricans subsp desulfuricans str G20
22 reactions and 16 genes.

1. 4-amino-4-deoxychorismate synthase (ADCS), EC 2.6.1.85
   chorismate + L-glutamine -> 4-amino-4-deoxychorismate + L-glutamate  (cytosol)
   Genes: 207559.7.3510_21.peg or 207559.7.3511_22.peg

2. 4-aminobenzoate synthase (ADCL), EC 4.1.3.38
   4-amino-4-deoxychorismate -> 4-Aminobenzoate + H+ + Pyruvate  (cytosol)
   Genes: 207559.7.3512.peg

3. dihydropteroate synthase (DHPS), EC 2.5.1.15
   2-Amino-4-hydroxy-6-hydroxymethyl-7,8-dihydropteridine + 4-Aminobenzoate -> Dihydropteroate + H2O  (cytosol)
   Genes: DDE_RS06850

4. dihydrofolate synthase (DHFS), EC 6.3.2.12
   ATP + Dihydropteroate + L-glutamate -> ADP + 7,8-Dihydrofolate + H+ + phosphate  (cytosol)
   Genes: 207559.7.2990_11_19.peg

5. dihydropteroate synthase (FOLD3), EC 2.5.1.15
   2-Amino-4-hydroxy-6-hydroxymethyl-7,8-dihydropteridine diphosphate + 4-Aminobenzoate -> Dihydropteroate + Diphosphate  (cytosol)
   Genes: 207559.7.1508.peg

6. Folylpolyglutamate Synthetase (10Fthf) (FPGS7), EC 6.3.2.17
   10-Formyltetrahydrofolate + ATP + 4 L-glutamate -> 10-formyltetrahydrofolate-[Glu](5) + ADP + 3 H2O + H+ + phosphate  (cytosol)
   Genes: DDE_RS14055 and DDE_RS14055

7. TetrahydrofolateL-glutamate gamma-ligase (ADP-forming) (FPGS_tm), EC 6.3.2.17
   ATP + L-glutamate + 5,6,7,8-Tetrahydrofolate -> ADP + H+ + phosphate + Tetrahydrofolyl-[Glu](2)  (cytosol)
   Genes: 207559.7.2990_11_19.peg

8. alkaline phosphatase (Dihydroneopterin) (AKP1), EC 3.1.3.1
   7,8-dihydroneopterin 3-triphosphate(4-) + 3 H2O -> Dihydroneopterin + 2 H+ + 3 phosphate  (cytosol)
   Genes: DDE_RS05510

9. dihydroneopterin aldolase (DHNPA), EC 4.1.2.25
   Dihydroneopterin -> 2-Amino-4-hydroxy-6-hydroxymethyl-7,8-dihydropteridine + glycolaldehyde  (cytosol)
   Genes: 207559.7.2173_8.peg

10. 2-amino-4-hydroxy-6-hydroxymethyldihydropteridine diphosphokinase (HPPK), EC 2.7.6.3
   2-Amino-4-hydroxy-6-hydroxymethyl-7,8-dihydropteridine + ATP -> 2-Amino-4-hydroxy-6-hydroxymethyl-7,8-dihydropteridine diphosphate + AMP + H+  (cytosol)
   Genes: 207559.7.1948.peg

11. Meso-diaminopimelate D-dehydrogenase (DAPMDH), EC 1.4.1.16
   meso-2,6-Diaminoheptanedioate + H2O + NADP+ <-> H+ + L-2-Amino-6-oxopimelate + NADPH + Ammonium  (cytosol)
   Genes: 207559.7.1957.peg or 207559.7.2632.peg

12. Dihydroneopterin triphosphate pyrophosphatase (DNTPPA), EC 3.6.1.-
   7,8-dihydroneopterin 3-triphosphate(4-) + H2O -> Dihydroneopterin monophosphate + H+ + Diphosphate  (cytosol)

13. Dihydroneopterin monophosphate dephosphorylase (DNMPPA), EC 3.6.1.-
   Dihydroneopterin monophosphate + H2O -> Dihydroneopterin + phosphate  (cytosol)

14. tetrahydrofolate NAD oxidoreductase (FOLR3), EC 1.5.1.3
   2 NAD+ + 5,6,7,8-Tetrahydrofolate <-> Folate + H+ + 2 NADH  (cytosol)

15. 5-Formethyltetrahydrofolate Cyclo-Ligase (FTHFCL), EC 6.3.3.2
   5-formyltetrahydrofolate(2-) + ATP -> ADP + 5,10-Methenyltetrahydrofolate + phosphate  (cytosol)
   Genes: DDE_RS16605

16. Methenyltetrahydrofolate Cyclohydrolase (MTHFC), EC 3.5.4.9
   H2O + 5,10-Methenyltetrahydrofolate <-> 10-Formyltetrahydrofolate + H+  (cytosol)
   Genes: DDE_RS01270 and DDE_RS01270

17. Methylenetetrahydrofolate Dehydrogenase (NADP) (MTHFD), EC 1.5.1.5
   5,10-Methylenetetrahydrofolate + NADP+ <-> 5,10-Methenyltetrahydrofolate + NADPH  (cytosol)
   Genes: DDE_RS01270 and DDE_RS01270

18. methylenetetrahydrofolate reductase NADPH2 (METFR), EC 1.5.1.20
   5-Methyltetrahydrofolate + NADP+ <-> 2 H+ + 5,10-Methylenetetrahydrofolate + NADPH  (cytosol)
   Genes: DDE_RS11625

19. GTP 7, 8-8, 9-Dihydrolase (r0120), EC 3.5.4.16
   GTP + H2O -> Formamidopyrimidine nucleoside triphosphate  (cytosol)
   Genes: DDE_RS13520

20. Formamidopyrimidine Nucleoside Triphosphate 7, 8-8, 9-Dihydrolase (r0775), EC 3.5.4.16
   Formamidopyrimidine nucleoside triphosphate + H2O -> 2,5-Diaminopyrimidine nucleoside triphosphate + Formate + H+  (cytosol)
   Genes: DDE_RS13520

21. GTP 7, 8-8, 9-Dihydrolase (r0777), EC 3.5.4.16
   2,5-Diaminopyrimidine nucleoside triphosphate -> 2,5-Diamino-6-(5-triphosphoryl-3,4-trihydroxy-2-oxopentyl)- amino-4-oxopyrimidine  (cytosol)
   Genes: DDE_RS13520

22. 2-Amino-4-Hydroxy-6- (Erythro-1, 2, 3-Trihydroxypropyl) Dihydropteridine Triphosphate 7, 8-8, 9-Dihydrolase (r0708), EC 3.5.4.16
   7,8-dihydroneopterin 3-triphosphate(4-) + H2O -> 2,5-Diamino-6-(5-triphosphoryl-3,4-trihydroxy-2-oxopentyl)- amino-4-oxopyrimidine  (cytosol)
   Genes: DDE_RS13520